Peptide metabolism in Lactococcus raffinolactis 4877
Subsystem of AGORA2 Lactococcus raffinolactis 4877, a genome-scale metabolic model of Lactococcus raffinolactis 4877, version 2.01. It holds 18 reactions and 2 genes.
Reactions are grouped by the subsystem they have in other AGORA2 strains.

1. Hydrolysis of L-alanyl-L-aspartate (ALAASP1c), EC 3.4.11.23
   L-alanyl-L-aspartate + H2O ⇌ L-alanine + L-aspartate  (cytoplasm)
   Genes: g.25584.CDS.516 or g.25584.CDS.990
   MetaNetX MNXR63966

2. Hydrolysis of L-alanyl-L-glutamine (ALAGLN1c), EC 3.4.11.23
   L-alanyl-L-glutamine + H2O ⇌ L-alanine + L-glutamine  (cytoplasm)
   Genes: g.25584.CDS.516 or g.25584.CDS.990
   MetaNetX MNXR63967

3. Hydrolysis of L-alanyl-L-glutamate (ALAGLU1c), EC 3.4.11.23
   L-alanyl-L-glutamate + H2O ⇌ L-alanine + L-glutamate  (cytoplasm)
   Genes: g.25584.CDS.516 or g.25584.CDS.990
   MetaNetX MNXR46338

4. Hydrolysis of L-alanylglycine (ALAGLY1c), EC 3.4.11.23
   L-alanylglycine + H2O ⇌ L-alanine + Glycine  (cytoplasm)
   Genes: g.25584.CDS.516 or g.25584.CDS.990
   MetaNetX MNXR63968

5. Hydrolysis of L-alanyl-L-histidine (ALAHIS1c), EC 3.4.11.23
   L-alanyl-L-histidine + H2O ⇌ L-alanine + L-histidine  (cytoplasm)
   Genes: g.25584.CDS.516 or g.25584.CDS.990
   MetaNetX MNXR63969

6. Hydrolysis of L-alanyl-L-leucine (ALALEU1c), EC 3.4.11.23
   L-alanyl-L-leucine + H2O ⇌ L-alanine + L-leucine  (cytoplasm)
   Genes: g.25584.CDS.516 or g.25584.CDS.990
   MetaNetX MNXR14387

7. Hydrolysis of L-alanyl-L-threonine (ALATHR1c), EC 3.4.11.23
   L-alanyl-L-threonine + H2O ⇌ L-alanine + L-threonine  (cytoplasm)
   Genes: g.25584.CDS.516 or g.25584.CDS.990
   MetaNetX MNXR80879

8. Hydrolysis of L-methionyl-L-alanine (METALA1c), EC 3.4.11.23
   H2O + L-methionyl-L-alanine ⇌ L-alanine + L-methionine  (cytoplasm)
   Genes: g.25584.CDS.516 or g.25584.CDS.990
   MetaNetX MNXR80876

9. Hydrolysis of Glycyl-L-methionine (GLYMET1c), EC 3.4.11.23
   Glycyl-L-methionine + H2O ⇌ Glycine + L-methionine  (cytoplasm)
   Genes: g.25584.CDS.516 or g.25584.CDS.990
   MetaNetX MNXR63965

10. Hydrolysis of Glycyl-L-asparagine (GLYASN1c), EC 3.4.11.23
   Glycyl-L-asparagine + H2O ⇌ L-asparagine + Glycine  (cytoplasm)
   Genes: g.25584.CDS.516 or g.25584.CDS.990
   MetaNetX MNXR63971

11. Hydrolysis of Glycyl-L-aspartate (GLYASP1c), EC 3.4.11.23
   Glycyl-L-aspartate + H2O ⇌ L-aspartate + Glycine  (cytoplasm)
   Genes: g.25584.CDS.516 or g.25584.CDS.990
   MetaNetX MNXR63975

12. Hydrolysis of Glycyl-L-glutamine (GLYGLN1c), EC 3.4.11.23
   Glycyl-L-glutamine + H2O ⇌ L-glutamine + Glycine  (cytoplasm)
   Genes: g.25584.CDS.516 or g.25584.CDS.990
   MetaNetX MNXR63972

13. Hydrolysis of Glycyl-L-glutamate (GLYGLU1c), EC 3.4.11.23
   Glycyl-L-glutamate + H2O ⇌ L-glutamate + Glycine  (cytoplasm)
   Genes: g.25584.CDS.516 or g.25584.CDS.990
   MetaNetX MNXR63973

14. Hydrolysis of Glycylleucine (GLYLEUHYDROc), EC 3.4.11.2
   Glycylleucine + H2O ⇌ Glycine + L-leucine  (cytoplasm)
   Genes: g.25584.CDS.516 or g.25584.CDS.990
   MetaNetX MNXR100349

15. Hydrolysis of Glycylphenylalanine (GLYPHEHYc), EC 3.4.11.2
   Glycylphenylalanine + H2O ⇌ Glycine + L-phenylalanine  (cytoplasm)
   Genes: g.25584.CDS.516 or g.25584.CDS.990
   MetaNetX MNXR100357

16. Hydrolysis of Prolylglycine (GLYPROPRO1c), EC 3.4.13.18
   Glycylproline + H2O ⇌ Glycine + L-proline  (cytoplasm)
   Genes: g.25584.CDS.516 or g.25584.CDS.990
   MetaNetX MNXR100360

17. Hydrolysis of Glycyl-L-tyrosine (GLYTYR1c), EC 3.4.11.23
   Glycyl-L-tyrosine + H2O ⇌ Glycine + L-tyrosine  (cytoplasm)
   Genes: g.25584.CDS.516 or g.25584.CDS.990
   MetaNetX MNXR29607

18. Gly-Cys aminopeptidase (AMPTASEGC)
   Gly-Cys + H2O → L-cysteine + Glycine  (cytoplasm)
   Genes: g.25584.CDS.516 or g.25584.CDS.990
   MetaNetX MNXR29604